Organism: Sphaceloma murrayae. Proteins placed by automatic annotation (unreviewed entries).

Sub-pathway: allantoate from (S)-allantoin
Step 1 of 1: allantoinase (EC 3.5.2.5). Genes: CAC42_6810 (A0A2K1QGK6)
  (S)-allantoin + H2O = allantoate + H(+) [RHEA:17029]

Pathway: (S)-allantoin degradation (nitrogen metabolism) in Sphaceloma murrayae.
